A KEGG organism pathway
Organism: Turneriella parva (Prokaryotes > Bacteria > Spirochaetota > Turneriella)
Genes are placed on KEGG's reference pathway by orthology. The organism may not use every step.

Interactions and regulation (reference wiring, genes placed by orthology):
* Key: -> activation, -| inhibition, => induced expression, =| repressed expression, --- binding, -+- dissociation, ..> indirect effect, -/- lost interaction, ... state change.
* Turpa_0181 [iscS]/Turpa_2310 [iscS] -> Turpa_2489 [moeB]

Genes:
* Turpa_1742: tRNA (5-methylaminomethyl-2-thiouridylate)-methyltransferase [K00566; EC 2.8.1.13]
* Turpa_2487: molybdopterin synthase subunit MoaE [K03635; EC 2.8.1.12]
* Turpa_2483: cyclic pyranopterin monophosphate synthase subunit MoaC [K03637; EC 4.6.1.17]
* Turpa_2485: cyclic pyranopterin monophosphate synthase subunit MoaA [K03639; EC 4.1.99.22]
* Turpa_0181: aminotransferase class V [K04487; EC 2.8.1.7]
* Turpa_2310: aminotransferase class V [K04487; EC 2.8.1.7]
* Turpa_2489: UBA/THIF-type NAD/FAD binding protein [K21029; EC 2.7.7.80]

The pathway described above: Sulfur relay system - Turneriella parva
KEGG pathway tpx04122
Class: Genetic Information Processing > Folding, sorting and degradation

Ubiquitin and ubiquitin-like proteins (Ubls) are signalling messengers that control many cellular functions, such as cell proliferation, apoptosis, and DNA repair. It is suggested that Ub-protein modification evolved from prokaryotic sulfurtransfer systems. Molybdenum cofactor (Moco) and thiamin are sulfur-containing cofactors whose biosynthesis includes a key sulfur transfer step that uses unique sulfur carrier proteins, MoaD and ThiS. Ubiquitin, MoaD, and ThiS are all structurally related proteins whose C-termini are activated through adenylation by homologous E1-like enzymes. s2T biosynthesis may share similar chemistry with Moco and thiamin synthesis. In Saccharomyces cerevisiae, Urm1 and Uba4 function as part of a ubl protein conjugation system, though they have sequence homology to bacterial sulfur-transfer enzymes and the ability to function in sulfur transfer.
